A KEGG organism pathway
Organism: Giardia lamblia (Eukaryotes > Protists > Metamonada > Diplomonads)
Genes are placed on KEGG's reference pathway by orthology. The organism may not use every step.
Only part of this genome's gene assignments is listed here.

Genes:
* GL50803_40817: Actin related protein [K05692]
* GL50803_00103676: Alpha-tubulin 1 [K07374]
* GL50803_00112079: Alpha-tubulin [K07374]
* GL50803_103676: Alpha-tubulin [K07374]
* GL50803_112079: Alpha-tubulin [K07374]
* GL50803_00101291: Beta-tubulin 1 [K07375]
* GL50803_00136020: Beta-tubulin 3 [K07375]
* GL50803_00136021: Beta-tubulin 2 [K07375]
* GL50803_101291: Beta tubulin [K07375]
* GL50803_136020: Beta tubulin [K07375]
* GL50803_136021: Beta tubulin [K07375]
* GL50803_006336: Epsilon-tubulin [K10391]
* GL50803_0016945: Kinesin-13 [K10393]
* GL50803_0010137: Kinesin-9 [K10397]
* GL50803_0016425: Kinesin-5 [K10398]
* GL50803_008886: Kinesin-14 [K10405; EC 5.6.1.4]
* GL50803_0017478: CytoDHC cytoplasmic dynein heavy chain [K10413]
* GL50803_17478: Dynein heavy chain [K10413]
* GL50803_0093736: Dynein heavy chain [K10414]
* GL50803_93736: Dynein heavy chain [K10414]
* GL50803_004236: Tctex-1 family protein [K10420]

The pathway described above: Motor proteins - Giardia lamblia
KEGG pathway gla04814
Class: Cellular Processes > Cell motility
